Protein modification > lipidation > glycophosphatidylinositol (GPI) anchor addition > GPI pre-assembly > mannosyltransferase-II (PIG-V)
Manihot esculenta, MapMan bin assignment (MapMan store resource 540)

Identifier: 18.3.4.1.4
Parent bin: Protein modification > lipidation > glycophosphatidylinositol (GPI) anchor addition > GPI pre-assembly

Genes assigned to this bin (2):
- LOC110605003 (GPI mannosyltransferase 2)
- manes.15g132000
